# Nicotinate and nicotinamide metabolism - Streptomyces endophytica
KEGG pathway seng00760
Organism: Streptomyces endophytica (Prokaryotes > Bacteria > Actinomycetota > Streptomyces)
Projected from a reference pathway through KEGG orthologs, so not all of it need apply to this organism.
Class: Metabolism > Metabolism of cofactors and vitamins

NAD biosynthesis, aspartate => quinolinate => NAD (module M00115, partly present):
1. L-Aspartate => Iminoaspartate. Reaction R00481 or R07410 or R07407. No gene is listed for this step.
2. Iminoaspartate => Quinolinate. Quinolinate + 2 H2O + Orthophosphate <=> Iminoaspartate + Glycerone phosphate (R04292, EC 2.5.1.72). Catalysed by quinolinate synthase: nadA (OJ254_17320).
3. Quinolinate => Nicotinate D-ribonucleotide. Nicotinate D-ribonucleotide + Diphosphate + CO2 <=> Quinolinate + 5-Phospho-alpha-D-ribose 1-diphosphate (R03348, EC 2.4.2.19). Catalysed by nicotinate-nucleotide pyrophosphorylase (carboxylating): nadC (OJ254_06960).
4. Nicotinate D-ribonucleotide <=> Deamino-NAD+. ATP + Nicotinate D-ribonucleotide <=> Diphosphate + Deamino-NAD+ (R03005, EC 2.7.7.18). Catalysed by nicotinate-nucleotide adenylyltransferase: nadD (OJ254_15170).
5. Deamino-NAD+ => NAD+. ATP + Deamino-NAD+ + Ammonia <=> AMP + Diphosphate + NAD+ (R00189, EC 6.3.1.5). Catalysed by NAD+ synthase: nadE (OJ254_02330). Alternatively: ATP + Deamino-NAD+ + L-Glutamine + H2O <=> AMP + Diphosphate + NAD+ + L-Glutamate (R00257, EC 6.3.5.1). Catalysed by NAD+ synthase (glutamine-hydrolysing): OJ254_16875.

Further reactions:
- Maleic acid <=> Fumarate (R01087, EC 5.2.1.1). Catalysed by maleate isomerase: OJ254_14175.
- Succinate semialdehyde => Succinate. Succinate semialdehyde + NAD+ + H2O <=> Succinate + NADH + H+ (R00713, EC 1.2.1.16). Catalysed by succinate-semialdehyde dehydrogenase / glutarate-semialdehyde dehydrogenase: OJ254_09645, OJ254_27090.
- Succinate semialdehyde => Succinate. Succinate semialdehyde + NADP+ + H2O <=> Succinate + NADPH + H+ (R00714, EC 1.2.1.16, 1.2.1.79). Catalysed by succinate-semialdehyde dehydrogenase / glutarate-semialdehyde dehydrogenase: OJ254_09645, OJ254_27090.
- Nicotinate D-ribonucleotide => Nicotinate D-ribonucleoside. Nicotinate D-ribonucleotide + H2O <=> Nicotinate D-ribonucleoside + Orthophosphate (R03346, EC 3.1.3.5). Catalysed by 5'-nucleotidase: OJ254_06260; 5'-nucleotidase: OJ254_14055.
- Nicotinate D-ribonucleoside <=> Nicotinate. Nicotinate D-ribonucleoside + Orthophosphate <=> Nicotinate + alpha-D-Ribose 1-phosphate + H+ (R02295, EC 2.4.2.1). Catalysed by purine-nucleoside phosphorylase: OJ254_04670.
- Deamino-NAD+ => Nicotinate D-ribonucleotide. Deamino-NAD+ + H2O <=> AMP + Nicotinate D-ribonucleotide (R03004, EC 3.6.1.22). Catalysed by NAD+ diphosphatase: nudC (OJ254_03560).
- Nicotinamide => Nicotinate. Nicotinamide + H2O <=> Nicotinate + Ammonia (R01268, EC 3.5.1.19). Catalysed by nicotinamidase/pyrazinamidase: OJ254_13770.
- NAD+ => Nicotinamide D-ribonucleotide. NAD+ + H2O <=> AMP + Nicotinamide D-ribonucleotide (R00103, EC 3.6.1.22). Catalysed by NAD+ diphosphatase: nudC.
- Nicotinamide D-ribonucleotide <=> NAD+. ATP + Nicotinamide D-ribonucleotide <=> Diphosphate + NAD+ (R00137, EC 2.7.7.18). Catalysed by nicotinate-nucleotide adenylyltransferase: nadD.
- NAD+ => NADP+. ATP + NAD+ <=> ADP + NADP+ (R00104, EC 2.7.1.23). Catalysed by NAD+ kinase: OJ254_19190, OJ254_23725.
- NAD+ => Nicotinamide. NAD+ + Histone N6-acetyl-L-lysine + H2O <=> Nicotinamide + Histone-L-lysine + O-Acetyl-ADP-ribose + H+ (R10633, EC 2.3.1.286). Catalysed by NAD-dependent protein deacetylase/lipoamidase: OJ254_28195.
- NAD+ => Nicotinamide. NAD+ + Protein N6-acetyl-L-lysine + H2O <=> Nicotinamide + Protein lysine + O-Acetyl-ADP-ribose + H+ (R10634, EC 2.3.1.286). Catalysed by NAD-dependent protein deacetylase/lipoamidase: OJ254_28195.
- Nicotinamide D-ribonucleotide => Nicotinate D-ribonucleotide. Nicotinamide D-ribonucleotide + H2O <=> Nicotinate D-ribonucleotide + Ammonia (R02322, EC 3.5.1.42). Catalysed by nicotinamide-nucleotide amidase: OJ254_00615.
- Nicotinamide D-ribonucleotide => Nicotinamide-beta-riboside. Nicotinamide D-ribonucleotide + H2O <=> Nicotinamide-beta-riboside + Orthophosphate (R02323, EC 3.1.3.5). Catalysed by 5'-nucleotidase: OJ254_06260; 5'-nucleotidase: OJ254_14055.
- Nicotinamide-beta-riboside <=> Nicotinamide. Nicotinamide-beta-riboside + Orthophosphate <=> Nicotinamide + alpha-D-Ribose 1-phosphate (R02294, EC 2.4.2.1). Catalysed by purine-nucleoside phosphorylase: OJ254_04670.
